Organism: Variovorax guangxiensis. Proteins placed by automatic annotation (unreviewed entries).

Other members. Genes: efp (GGD71_005193, A0A3S0ZS26), efp (EAH82_13930, A0A502DR45)

Pathway: polypeptide chain elongation (protein biosynthesis) in Variovorax guangxiensis.
